Organism: Homo sapiens

Components:
1. PROM1 (Prominin-1, UniProt O43490)
2. SIGLECL1 (SIGLEC family-like protein 1, UniProt Q8N7X8)
3. MDFIC (MyoD family inhibitor domain-containing protein, UniProt Q9P1T7)
4. ENPP5 (Ectonucleotide pyrophosphatase/phosphodiesterase family member 5, UniProt Q9UJA9)

hu.MAP: huMAP3_05685.1
Evidence: machine learning method evidence used in automatic assertion (ECO:0008004)

Complex: Predicted complex ENPP5-MDFIC-PROM1-SIGLECL1
Complex Portal accession: CPX-19412